Phenylalanine metabolism - Pyrgilauda ruficollis (rufous-necked snowfinch)
KEGG pathway pruf00360
Organism: Pyrgilauda ruficollis (rufous-necked snowfinch) (Eukaryotes > Animals > Birds > Passeriformes)
Derived from the reference map by orthology, which does not show that the pathway is active here.
Class: Metabolism > Amino acid metabolism

Reactions:
* Phenylpyruvate <=> L-Phenylalanine. L-Phenylalanine + 2-Oxoglutarate <=> Phenylpyruvate + L-Glutamate (R00694, EC 2.6.1.1, 2.6.1.5). Catalysed by tyrosine aminotransferase: TAT (121362901); aspartate aminotransferase, cytoplasmic: GOT1 (121350223); aspartate aminotransferase, mitochondrial: GOT2 (121348815).
* Phenylpyruvate => 2-Hydroxyphenylacetate. Phenylpyruvate + Oxygen <=> 2-Hydroxyphenylacetate + CO2 (R01372, EC 1.13.11.27). Catalysed by 4-hydroxyphenylpyruvate dioxygenase: HPD (121365121).
* Phenylacetaldehyde <=> Phenylacetic acid. Phenylacetaldehyde + NAD+ + H2O <=> Phenylacetic acid + NADH + H+ (R02536, EC 1.2.1.5). Catalysed by aldehyde dehydrogenase (NAD(P)+): 121352333, 121352336.
* Phenylacetaldehyde <=> Phenylacetic acid. Phenylacetaldehyde + NADP+ + H2O <=> Phenylacetic acid + NADPH + H+ (R02537, EC 1.2.1.5). Catalysed by aldehyde dehydrogenase (NAD(P)+): 121352333, 121352336.
* Phenylpyruvate <=> 2-Hydroxy-3-phenylpropenoate (R01378, EC 5.3.2.1). Catalysed by phenylpyruvate tautomerase: 121364881, 121365145.
* L-Phenylalanine => Phenylpyruvate. L-Phenylalanine + H2O + Oxygen <=> Phenylpyruvate + Ammonia + Hydrogen peroxide (R00689, EC 1.4.3.2). Catalysed by L-amino-acid oxidase: IL4I1 (121359413).
* L-Phenylalanine => Phenethylamine. L-Phenylalanine <=> Phenethylamine + CO2 (R00699, EC 4.1.1.28). Catalysed by aromatic-L-amino-acid/L-tryptophan decarboxylase: DDC (121358057).
* Phenethylamine <=> Phenylacetaldehyde. Phenethylamine + Oxygen + H2O <=> Phenylacetaldehyde + Ammonia + Hydrogen peroxide (R02613, EC 1.4.3.21, 1.4.3.4). Catalysed by monoamine oxidase: 121364527, MAOB (121364554); primary-amine oxidase: 121351145.
* L-Phenylalanine => L-Tyrosine. Tetrahydrobiopterin + L-Phenylalanine + Oxygen <=> Dihydrobiopterin + L-Tyrosine + H2O (R01795, EC 1.14.16.1). Catalysed by phenylalanine-4-hydroxylase: PAH (121363535).

Compounds on the reference map, across all species:
Pyruvate; Acetyl-CoA; Succinate; L-Phenylalanine; L-Tyrosine; Acetaldehyde; Succinyl-CoA; Fumarate; Phenylpyruvate; trans-Cinnamate; Benzoyl-CoA; Phenylacetyl-CoA; 2-Hydroxy-2,4-pentadienoate; Phenylacetaldehyde; 4-Hydroxyphenylacetate; 3-(2-Hydroxyphenyl)propanoate; trans-2-Hydroxycinnamate; alpha-Oxo-benzeneacetic acid; 3-Oxoadipyl-CoA; D-Phenylalanine; 2-Phenylacetamide; 2-Hydroxy-3-phenylpropenoate; N-Acetyl-L-phenylalanine; 4-Hydroxy-2-oxopentanoate; 3-(2,3-Dihydroxyphenyl)propanoate; Phenylacetylglutamine; 2-Hydroxy-6-oxonona-2,4-diene-1,9-dioate; Phenethylamine; 3-Hydroxyphenylacetate; Phenylacetylglycine; Phenyllactate; Phenylpropanoate; 2-Hydroxyphenylacetate; Phenylethyl alcohol; 2,6-Dihydroxyphenylacetate; Phenylacetic acid; 3-(3-Hydroxyphenyl)propanoic acid; cis-3-(Carboxy-ethyl)-3,5-cyclo-hexadiene-1,2-diol; trans-3-Hydroxycinnamate; cis-3-(3-Carboxyethenyl)-3,5-cyclohexadiene-1,2-diol; trans-2,3-Dihydroxycinnamate; 2-Hydroxy-6-ketononatrienedioate; 5-Carboxy-2-pentenoyl-CoA; (3S)-3-Hydroxyadipyl-CoA; Phenylglyoxylyl-CoA; 3-Oxo-5,6-dehydrosuberyl-CoA; 3-Oxo-5,6-dehydrosuberyl-CoA semialdehyde; 2-Oxepin-2(3H)-ylideneacetyl-CoA; 2-(1,2-Epoxy-1,2-dihydrophenyl)acetyl-CoA; Polyporic acid; Ascocorynin

Related pathways:
* Glycolysis / Gluconeogenesis; Citrate cycle (TCA cycle); Tyrosine metabolism; Phenylalanine, tyrosine and tryptophan biosynthesis
